Galactose metabolism - Spiribacter roseus
KEGG pathway sros00052
Organism: Spiribacter roseus (Prokaryotes > Bacteria > other Gammaproteobacteria > Spiribacter)
Genes are placed on KEGG's reference pathway by orthology. The organism may not use every step.
Class: Metabolism > Carbohydrate metabolism

## Reactions
- UDP-alpha-D-galactose <=> UDP-glucose. UDP-glucose <=> UDP-alpha-D-galactose (R00291, EC 5.1.3.2). Catalysed by UDP-glucose 4-epimerase: BBH56_08270.
- D-Tagatose 6-phosphate <=> D-Tagatose 1,6-bisphosphate. D-Tagatose 6-phosphate + ATP <=> D-Tagatose 1,6-bisphosphate + ADP (R03236, EC 2.7.1.11). Catalysed by ATP-dependent phosphofructokinase / diphosphate-dependent phosphofructokinase: BBH56_07900.
- alpha-D-Glucose <=> alpha-D-Glucose 6-phosphate. ATP + alpha-D-Glucose <=> ADP + alpha-D-Glucose 6-phosphate (R01786, EC 2.7.1.2). Catalysed by glucokinase: BBH56_03245.
- D-Glucose 1-phosphate <=> UDP-glucose. UTP + D-Glucose 1-phosphate <=> Diphosphate + UDP-glucose (R00289, EC 2.7.7.9). Catalysed by UTP--glucose-1-phosphate uridylyltransferase: BBH56_02655.
- D-Glucose 1-phosphate <=> alpha-D-Glucose 6-phosphate (R00959, EC 5.4.2.2). Catalysed by phosphomannomutase / phosphoglucomutase: BBH56_00225.
